EMBL GEMs Salegentibacter flavus DSM 17794, a genome-scale metabolic model of Salegentibacter flavus DSM 17794: subsystems with one or two reactions
The model file names no subsystems; reactions are grouped by the subsystem or pathway that their identifiers have in BiGG, VMH, KEGG or MetaCyc, so a group may be only a fragment of its pathway.

Ubiquinone and other terpenoid-quinone biosynthesis
1. 2 succinyl 6 hydroxy 2 4 cyclohexadiene 1 carboxylate synthase, EC 2.2.1.9, 2.5.1.64, 4.1.1.71
   2-Oxoglutarate + H+ + Isochorismate → 2-Succinyl-6-hydroxy-2,4-cyclohexadiene-1-carboxylate + CO2 + Pyruvate  (cytosol)
   Genes: WP_093408437.1

Aromatic Acid Breakdown
1. HPA permease
   H+ [periplasm] + 3 Hydroxyphenylacetic acid [periplasm] → H+ [cytosol] + 3 Hydroxyphenylacetic acid [cytosol]
2. HPA monooxygenase, EC 1.14.14.9
   H+ + NADH + O2 + 3 Hydroxyphenylacetic acid → H2O + NAD+ + 3-4-Dihydroxyphenylacetate  (cytosol)

Urea cycle and metabolism of amino groups
1. 4-Aminobutyraldehyde:NAD+ oxidoreductase, EC 1.2.1.3
   4-Aminobutanal + H2O + NADP+ → 4-Aminobutanoate + 2 H+ + NADPH  (cytosol)
   Genes: WP_093406697.1

Propanoate metabolism
1. Acetyl-CoA synthase (propionate), EC 6.2.1.17
   ATP + CoA + Propionate (n-C3:0) → AMP + Propanoyl-CoA + Diphosphate  (cytosol)
   Genes: WP_093409613.1
2. Propionyl-CoA carboxylase, EC 6.4.1.3
   ATP + Bicarbonate + Propanoyl-CoA → ADP + H+ + (S)-Methylmalonyl-CoA + Phosphate  (cytosol)
   Genes: WP_093411475.1 or (WP_093410240.1 and WP_093411475.1)

Nucleotides
1. Adenylate kinase (d form)
   DAMP + DATP ⇌ 2 DADP  (cytosol)
   Genes: WP_093408818.1
2. Sulfate adenylyltransferase, EC 2.7.7.4
   ATP + H+ + Sulfate → Adenosine 5'-phosphosulfate + Diphosphate  (cytosol)
   Genes: WP_093408332.1 and WP_093408337.1

Coenzymes and prosthetic groups
1. 4 amino 5 hydroxymethyl 2 methylpyrimidine synthetase
   5-amino-1-(5-phospho-D-ribosyl)imidazole + H2O → 4-Amino-5-hydroxymethyl-2-methylpyrimidine + Glycolaldehyde + 0.5 O2 + Phosphate  (cytosol)
   Genes: WP_093411512.1

IMP Biosynthesis
1. Phosphoribosylaminoimidazole carboxylase, EC 4.1.1.21
   5-amino-1-(5-phospho-D-ribosyl)imidazole + CO2 ⇌ 5-amino-1-(5-phospho-D-ribosyl)imidazole-4-carboxylate + H+  (cytosol)
   Genes: WP_093408813.1 and WP_093408816.1

Stickland Reaction
1. D-alanine transaminase, EC 2.6.1.21
   2-Oxoglutarate + D-Alanine ⇌ D-Glutamate + Pyruvate  (cytosol)
   Genes: WP_093409823.1

Glycerolipid metabolism
1. Alcohol dehydrogenase  glycerol  NADP, EC 1.1.1.72
   D-Glyceraldehyde + H+ + NADPH → Glycerol + NADP+  (cytosol)
   Genes: WP_093406158.1
2. D-Glyceraldehyde dehydrogenase, EC 1.2.1.3
   D-Glyceraldehyde + H2O + NAD+ → (R)-Glycerate + 2 H+ + NADH  (cytosol)
   Genes: WP_093406697.1 or WP_093411335.1 or WP_093411364.1

Redox Metabolism
1. Peroxidase (multiple substrates), EC 1.11.1.7
   Hydrogen peroxide + Methanol → Formaldehyde + 2 H2O  (cytosol)
   Genes: WP_093409595.1
2. Aldehyde dehydrogenase  formaldehyde  NAD, EC 1.2.1.46
   Formaldehyde + H2O + NAD+ → Formate + 2 H+ + NADH  (cytosol)
   Genes: WP_093411335.1

Tryptophan metabolism
1. Aldehyde dehydrogenase (indole-3-acetaldehyde, NAD), EC 1.2.1.3
   H2O + NAD+ + Indole 3 acetaldehyde → 2 H+ + NADH + Indole 3 acetate  (cytosol)
   Genes: WP_093411364.1
2. Tryptophan transaminase, EC 2.6.1.27
   2-Oxoglutarate + L-Tryptophan ⇌ L-Glutamate + Indolepyruvate  (cytosol)
   Genes: WP_093405833.1

Sulfur metabolism
1. FMNH2 dependent monooxygenase
   Reduced FMN + O2 + Taurine → Aminoacetaldehyde + FMN + H+ + H2O + Sulfite  (cytosol)
2. Aminoacetaldehyde oxidation
   Aminoacetaldehyde + H2O + NAD+ → Glycine + 2 H+ + NADH  (cytosol)
   Genes: WP_093406697.1

Starch metabolism
1. Amylose hydrolysis by alpha-1,4-amylase
   199 H2O + Amylose (n=300 repeat units, alpha-1,4-glc) → 100 D-Glucose + 100 Maltose  (extracellular space)
   Genes: WP_093408544.1

Phenylalanine, tyrosine and tryptophan biosynthesis
1. Anthranilate synthase 2, EC 4.1.3.27
   Chorismate + Ammonium → Anthranilate + H+ + H2O + Pyruvate  (cytosol)
   Genes: WP_093410535.1 and WP_093410537.1

Cellulose Metabolism
1. Celluase
   2 H2O + Cellulose (n=6 repeating units) → 3 Cellobiose  (cytosol)
2. Endoglucanase (beta-1,4 glc) (extracellular)
   124 H2O + Celluose (n=500 repeating units, beta-1,4 glc) → 125 Cellulose (n=4 repeating units)  (extracellular space)
   Genes: WP_093405296.1

Purine metabolism
1. Deoxyadenosine kinase, EC 2.7.1.76
   ATP + Deoxyadenosine → ADP + DAMP + H+  (cytosol)
   Genes: WP_093406704.1
2. Deoxyguanosine kinase, EC 2.7.1.113, 2.7.1.145, 2.7.1.74
   ATP + Deoxyguanosine → ADP + DGMP + H+  (cytosol)
   Genes: WP_093409528.1

Other Amino Acid Metabolism
1. D amino acid oxidase, EC 1.4.3.3
   D-Alanine + H2O + O2 → Hydrogen peroxide + Ammonium + Pyruvate  (cytosol)
   Genes: WP_093407861.1
2. G glutamyltransferase, EC 2.3.2.2
   L-Alanine + Reduced glutathione → Cys-Gly + 5 L Glutamyl L alanine  (cytosol)
   Genes: WP_093410126.1

Folate biosynthesis
1. Dihydroneopterin aldolase
   Dihydroneopterin → Glycolaldehyde + 2 Amino 4 hydroxy 6 hydroxymethyl 7 8 dihydropteridine  (cytosol)
   Genes: WP_093408193.1
2. Dihydropteroate synthase
   4-Aminobenzoate + 2 Amino 4 hydroxy 6 hydroxymethyl 7 8 dihydropteridine → Dihydropteroate + H2O  (cytosol)
   Genes: WP_093406470.1

UTP/CTP de novo Synthesis
1. DHORD3, EC 1.3.3.1
   (S)-Dihydroorotate + Menaquinone 6 ⇌ Orotate + Menaquinol 6  (cytosol)
   Genes: WP_093410676.1

Fructose and mannose metabolism
1. D Fructose 1 phosphate D glyceraldehyde 3 phosphate lyase, EC 4.1.2.13
   D-Fructose 1-phosphate ⇌ Dihydroxyacetone phosphate + D-Glyceraldehyde  (cytosol)
   Genes: WP_093407527.1
2. Mannose 1 phosphate guanylyltransferase, EC 2.7.7.13
   GTP + H+ + D-Mannose 1-phosphate → GDP-D-mannose + Diphosphate  (cytosol)
   Genes: WP_093408317.1

Phosphate and sulfur
1. FMN dependent monooxygenase  hexanesulfonate
   O2 + Flavin mononucleotide reduced + Hexanesulfonate → FMN + H+ + H2O + Sulfite + Hexanal  (cytosol)
2. FMN dependent monooxygenase  taurine
   O2 + Taurine + Flavin mononucleotide reduced → FMN + H+ + H2O + Sulfite + Aminoacetaldehyde  (cytosol)

Energy Metabolism
1. Flavodoxin : nadp reductase
   2 Flavodoxin reduced + H+ + NADH + 2 NADP+ ⇌ 2 Flavodoxin semi oxidized + NAD+ + 2 NADPH  (cytosol)

Respiratory chain
1. FRDO, EC 1.18.1.2
   NADP+ + Reduced ferredoxin ⇌ H+ + NADPH + Oxidized ferredoxin  (cytosol)
   Genes: WP_093408898.1 and WP_093408900.1
2. LDH D1
   D-Lactate + Menaquinone 6 → Pyruvate + Menaquinol 6  (cytosol)
   Genes: WP_093407144.1

Glycine, serine and threonine metabolism
1. Glycine-cleavage complex, EC 1.4.4.2
   Glycine + H+ + Lipoylprotein → CO2 + S Aminomethyldihydrolipoylprotein  (cytosol)

One carbon pool by folate
1. Glycine cleavage complex, EC 2.1.2.10
   5,6,7,8-Tetrahydrofolate + S Aminomethyldihydrolipoylprotein → 5,10-Methylenetetrahydrofolate + Ammonium + Dihydrolipolprotein  (cytosol)
   Genes: WP_093406928.1 or (WP_093404666.1 and WP_093406928.1)

Membrane Metabolism
1. GGLUCT2
   5 L Glutamyl L alanine → L-Alanine + 5-Oxoproline  (cytosol)

Putative Transporters
1. 4-aminobutyrate/glutamate antiport
   4-Aminobutanoate [cytosol] + L-Glutamate [extracellular space] ⇌ L-Glutamate [cytosol] + 4-Aminobutanoate [extracellular space]

Glyoxylate and dicarboxylate metabolism
1. Glycine oxidase, EC 1.4.3.19, 1.4.3.3
   Glycine + H2O + O2 → Glyoxylate + Hydrogen peroxide + Ammonium  (cytosol)
   Genes: WP_093407861.1
2. Glyoxylate oxidase
   Glyoxylate + H2O + NAD+ → 2 H+ + NADH + Oxalate  (cytosol)
   Genes: WP_093406697.1 or WP_093411335.1

Glyoxylate Metabolism
1. Glycolate dehydrogenase (NAD), EC 1.1.1.79
   Glyoxylate + H+ + NADH → Glycolate + NAD+  (cytosol)
   Genes: WP_093406681.1
2. Glycolate dehydrogenase (NADP), EC 1.1.1.79
   Glyoxylate + H+ + NADPH → Glycolate + NADP+  (cytosol)
   Genes: WP_093406681.1

Glycogen Metabolism
1. Glycogen hydrolysis by samylases
   1124 H2O + Glycogen (n=1500 repeat units) (glc alpha 1,4/6 glc) → 750 D-Glucose + 375 Maltose  (extracellular space)
   Genes: WP_093408544.1

Calvin cycle/Pentose phosphate pathway
1. Glyoxalase I; Ni-dependent, EC 4.4.1.5
   (R)-S-Lactoylglutathione ⇌ Reduced glutathione + Methylglyoxal  (cytosol)

Butanoate metabolism
1. HCO3 equilibration reaction, EC 4.2.1.1
   CO2 + H2O ⇌ H+ + Bicarbonate  (cytosol)
   Genes: WP_093409210.1 or WP_093409212.1 (can also be spontaneous)

Terpenoid backbone biosynthesis
1. Hydroxymethylglutaryl-CoA lyase, EC 4.1.3.4
   Hydroxymethylglutaryl CoA → Acetoacetate + Acetyl-CoA  (cytosol)
   Genes: WP_093410681.1

Fatty acid elongation
1. B-ketoacyl synthetase (palmitate, n-C16:0), EC 2.3.1.85
   Acetyl-CoA + 20 H+ + 7 Malonyl-CoA + 14 NADPH → 7 CO2 + 8 CoA + 6 H2O + Hexadecanoate (n-C16:0) + 14 NADP+  (cytosol)
   Genes: WP_093409286.1 and WP_093409424.1

Channel-type facilitator
1. Potassium transport out via proton antiport
   Potassium [cytosol] + H+ [extracellular space] → H+ [cytosol] + Potassium [extracellular space]
   Genes: WP_093404495.1 or WP_093404497.1 or WP_093404500.1 or WP_093404503.1 or WP_093404508.1 or WP_093404510.1

Laminarine Metabolism
1. Laminaribiase
   H2O + Laminaribiose → 2 D-Glucose  (cytosol)
   Genes: WP_093407452.1
2. Laminarinase (extracellular)
   14 H2O + Laminarin (n=30 repeat units, beta -1,3 glc) → 15 Laminaribiose  (extracellular space)
   Genes: WP_093406797.1

1 2 Propanediol Catabolism
1. Methylmalonate-semialdehyde dehydrogenase (propanol), EC 1.2.1.87
   CoA + NAD+ + Propanal ⇌ H+ + NADH + Propanoyl-CoA  (cytosol)

Nicotinate and nicotinamide metabolism
1. NAPRTase, EC 2.4.2.11
   H+ + Nicotinate + 5-Phospho-alpha-D-ribose 1-diphosphate → Nicotinate D-ribonucleotide + Diphosphate  (cytosol)
   Genes: WP_093411250.1

Other
1. Ammomnium proton dissociation
   H+ + Ammonia ⇌ Ammonium  (cytosol)
   Genes: none (spontaneous)

Biomass and maintenance functions
1. Nucleoside-triphosphatase (ATP), EC 3.6.4.9
   ATP + H2O → ADP + H+ + Phosphate  (cytosol)
   Genes: WP_093405144.1 or WP_093406634.1 or WP_093408450.1
2. ATP maintenance requirement, EC 3.6.1.15, 3.6.1.3, 3.6.1.5
   ATP + H2O → ADP + H+ + Phosphate  (cytosol)
   Genes: none (spontaneous)

Nitrite metabolism
1. NTRARz
   Nitrate + Reduced thioredoxin → H2O + Nitrite + Oxidized thioredoxin  (cytosol)
   Genes: WP_093411191.1

Glutathione metabolism
1. 5-Oxoproline amidohydrolase (ATP-hydrolysing) (ir), EC 3.5.2.9
   ATP + 2 H2O + 5-Oxoproline → ADP + L-Glutamate + H+ + Phosphate  (cytosol)

Gluconeogenesis
1. Pyruvate dehydrogenase (lipoamide), EC 1.2.4.1
   H+ + Pyruvate + Lipoamide → CO2 + S-Acetyldihydrolipoamide  (cytosol)
   Genes: WP_093408419.1 or WP_093410271.1 or WP_093411596.1
2. Pyruvate dehydrogenase (dihydrolipoamide) reversible, EC 2.3.1.12
   CoA + S-Acetyldihydrolipoamide ⇌ Acetyl-CoA + Dihydrolipoamide  (cytosol)
   Genes: WP_093411597.1

Respiration
1. Polyphosphate kinase
   ATP + Diphosphate → ADP + Inorganic triphosphate  (cytosol)
   Genes: WP_093406383.1
2. Polyphosphate kinase
   ATP + Phosphate → ADP + Diphosphate  (cytosol)
   Genes: WP_093406383.1

Vitamin B6 metabolism
1. Pyridoxine oxidase, EC 1.4.3.5
   O2 + Pyridoxine → Hydrogen peroxide + Pyridoxal  (cytosol)
   Genes: WP_093406388.1 or WP_093406931.1

Pyridoxine Metabolism
1. Pyridoxal oxidase, EC 1.4.3.5
   2 Hydrogen peroxide + Pyridoxamine → 2 H2O + Ammonium + 0.5 O2 + Pyridoxal  (cytosol)
   Genes: WP_093406388.1

Raffinose Metabolism
1. Raffinose hydrolyzing enzyme, EC 3.2.1.26
   H2O + Raffinose → D-Fructose + Melibiose  (cytosol)
   Genes: WP_093407264.1

Alternate Carbon source
1. Raffinose hydrolase, EC 3.2.1.26
   H2O + Raffinose → D-Fructose + Melibiose  (periplasm)
   Genes: WP_093407264.1

Pentose and glucuronate interconversions
1. Ribitol transport in via proton symporter
   H+ [extracellular space] + Ribitol [extracellular space] → H+ [cytosol] + Ribitol [cytosol]
2. Ribitol dehydrogenase, EC 1.1.1.56
   NAD+ + Ribitol ⇌ H+ + NADH + D-Ribulose  (cytosol)
   Genes: WP_093411362.1

Aromatic Compound degradation
1. Succinyl:benzoate CoA transferase
   4 H+ + Succinyl-CoA + Benzoate ⇌ Succinate + Benzoyl-CoA  (cytosol)
   Genes: WP_093408980.1
2. Succinyl:4-hydroxybenzoate CoA transferase
   4-Hydroxybenzoate + Succinyl-CoA ⇌ Succinate + 4 hydroxybenoyl CoA  (cytosol)
   Genes: WP_093408980.1

SUCC transport
1. Succinate transport via ABC system
   ATP [cytosol] + H2O [cytosol] + Succinate [extracellular space] → ADP [cytosol] + H+ [cytosol] + Phosphate [cytosol] + Succinate [cytosol]
   Genes: WP_093411138.1

SUC transport
1. Sucrose transport in via ABC transport
   ATP [cytosol] + H2O [cytosol] + Sucrose [extracellular space] → ADP [cytosol] + H+ [cytosol] + Phosphate [cytosol] + Sucrose [cytosol]

Sulfur Cysteine and methionine metabolism
1. Ferredoxin-sulfite reductase, EC 1.8.7.1
   8 H+ + Sulfite + 6 Reduced ferredoxin → 3 H2O + Hydrogen sulfide + 6 Oxidized ferredoxin  (cytosol)

Lipopolysaccharide biosynthesis
1. DTDP-4-dehydrorhamnose reductase, EC 1.1.1.133
   DTDP-L-rhamnose + NADP+ ⇌ DTDP-4-dehydro-6-deoxy-L-mannose + H+ + NADPH  (cytosol)
   Genes: WP_093410157.1

Cofactor and Prosthetic Group Metabolism
1. Hydrogen peroxide reductase (thioredoxin), EC 1.11.1.16
   Hydrogen peroxide + Reduced thioredoxin → 2 H2O + Oxidized thioredoxin  (cytosol)
   Genes: WP_093408942.1 and WP_093411017.1

Aminosugar metabolism
1. UDP-N-acetyl-D-glucosamine 2-epimerase (Hydrolysis), EC 5.1.3.7
   H2O + UDP-N-acetyl-D-glucosamine → N-Acetyl-D-mannosamine + H+ + UDP  (cytosol)
   Genes: WP_093405479.1

UREA CYCLE
1. Urease, EC 3.5.1.5
   2 H+ + H2O + Urea → CO2 + 2 Ammonium  (cytosol)